IMP biosynthesis via salvage pathway in Compostibacillus humi

Class: Purine metabolism. Proteins placed by automatic annotation (unreviewed entries).

Sub-pathway: IMP from hypoxanthine
Step 1 of 1: hypoxanthine phosphoribosyltransferase (EC 2.4.2.8). Genes: GCM10010978_23950 (A0A8J2X9L2)
  GMP + diphosphate = guanine + 5-phospho-alpha-D-ribose 1-diphosphate [RHEA:25424]
  IMP + diphosphate = hypoxanthine + 5-phospho-alpha-D-ribose 1-diphosphate [RHEA:17973]
